Path2Models BMID000000141823: Propanoate metabolism
Organism: Uncinocarpus reesii (strain UAMH 1704)
18 reactions and 16 genes.
The model assigns no subsystems; reactions are grouped by the KEGG pathway of their KEGG reaction, so a group may be only a fragment of its pathway. Arrows are two-way because the pipeline did not curate directions.

1. Acetyl-CoA:acetyl-CoA C-acetyltransferase, EC 2.3.1.16, 2.3.1.9
   CoA + acetoacetyl-CoA(4-) <-> 2 acetyl-CoA(4-)  (intracellular)
   Genes: UREG_01473 or UREG_02971
   KEGG R00238

2. 3-Oxopropanoate:NAD+ oxidoreductase (decarboxylating, CoA-acetylating), EC 1.2.1.-, 1.2.1.18, 1.2.1.27
   CoA + 3-oxopropanoate + NAD(+) <-> NADH(2-) + CO(2) + acetyl-CoA(4-)  (intracellular)
   Genes: UREG_00620
   KEGG R00705

3. 3-Oxopropanoate:NADP+ oxidoreductase (decarboxylating, CoA-acetylating), EC 1.2.1.-, 1.2.1.18
   CO(2) + acetyl-CoA(4-) + NADPH <-> CoA + 3-oxopropanoate + NADP(+)  (intracellular)
   Genes: UREG_00620
   KEGG R00706

4. beta-alanine:2-oxoglutarate aminotransferase, EC 2.6.1.19, 2.6.1.55
   3-oxopropanoate + L-glutamate <-> beta-alanine zwitterion + 2-oxoglutarate  (intracellular)
   Genes: UREG_04369
   KEGG R00908

5. L-Alanine:3-oxopropanoate aminotransferase, EC 2.6.1.18
   3-oxopropanoate + L-alanine zwitterion <-> beta-alanine zwitterion + pyruvate  (intracellular)
   Genes: UREG_04369
   KEGG R00907

6. 3-oxopropanoate:NADP+ oxidoreductase (CoA-malonylating), EC 1.2.1.-, 1.2.1.18, 1.2.1.75
   H(+) + malonyl-CoA(5-) + NADPH <-> CoA + 3-oxopropanoate + NADP(+)  (intracellular)
   Genes: UREG_00620
   KEGG R00740

7. Acetyl-CoA:carbon-dioxide ligase (ADP-forming), EC 6.4.1.2
   H(+) + malonyl-CoA(5-) + ADP + phosphate <-> acetyl-CoA(4-) + ATP + bicarbonate  (intracellular)
   Genes: UREG_00789
   KEGG R00742

8. (S)-Methylmalonate semialdehyde:NAD+ oxidoreductase (CoA-propanoylating), EC 1.2.1.27
   CoA + NAD(+) + (S)-methylmalonate semialdehyde <-> NADH(2-) + CO(2) + propionyl-CoA(4-)  (intracellular)
   Genes: UREG_00620
   KEGG R00935

9. 3-Oxopropanoate:NAD+ oxidoreductase (decarboxylating, CoA-acetylating), EC 1.2.1.18
   H(+) + NADH(2-) + (R)-methylmalonyl-CoA(5-) <-> CoA + NAD(+) + (S)-methylmalonate semialdehyde  (intracellular)
   Genes: UREG_00620
   KEGG R03381

10. Propionyladenylate:CoA propionyltransferase, EC 6.2.1.1, 6.2.1.17
   H(+) + AMP + propionyl-CoA(4-) <-> CoA + propanoyl-AMP(1-)  (intracellular)
   Genes: UREG_00881 or UREG_05080
   KEGG R00926

11. ATP:propanoate adenylyltransferase, EC 2.8.3.1, 6.2.1.1, 6.2.1.17
   H(+) + ATP + propionate <-> diphosphate(3-) + propanoyl-AMP(1-)  (intracellular)
   Genes: UREG_00881 or UREG_05080
   KEGG R01354

12. Propanoyl-CoA:(acceptor) 2,3-oxidoreductase, EC 1.3.8.7, 1.3.99.3
   Electron-transferring flavoprotein + propionyl-CoA(4-) <-> a reduced electron-transfer flavoprotein + acryloyl-CoA(4-)  (intracellular)
   Genes: UREG_03003 or UREG_04343
   KEGG R04432

13. 3-Hydroxypropionyl-CoA hydro-lyase, EC 4.2.1.116, 4.2.1.17
   H2O + acryloyl-CoA(4-) <-> 3-hydroxypropanoyl-CoA(4-)  (intracellular)
   Genes: UREG_01583
   KEGG R03045

14. R03158, EC 3.1.2.4
   H(+) + CoA + 3-hydroxypropanoate <-> 3-hydroxypropanoyl-CoA(4-) + H2O  (intracellular)
   Genes: UREG_05014
   KEGG R03158

15. 2-Hydroxybutane-1,2,3-tricarboxylate hydro-lyase, EC 4.2.1.79
   (2R,3S)-2-methylcitrate <-> (Z)-but-2-ene-1,2,3-tricarboxylate + H2O  (intracellular)
   Genes: UREG_03574
   KEGG R04424

16. ATP:propanoate phosphotransferase, EC 2.7.2.1, 2.7.2.15
   ATP + propionate <-> propanoyl phosphate + ADP  (intracellular)
   Genes: UREG_07524
   KEGG R01353

17. Succinate:CoA ligase (ADP-forming), EC 6.2.1.4, 6.2.1.5
   ADP + phosphate + succinyl-CoA(5-) <-> CoA + succinate(2-) + ATP  (intracellular)
   Genes: UREG_02609 or UREG_04332 or UREG_05927
   KEGG R00405

18. Succinate:CoA ligase (GDP-forming), EC 6.2.1.4
   H(+) + CoA + succinate(2-) + GTP <-> GDP(2-) + phosphate + succinyl-CoA(5-)  (intracellular)
   Genes: UREG_02609 or UREG_04332 or UREG_05927
   KEGG R00432

Genes: UREG_02609, UREG_04332, UREG_05927, UREG_01473, UREG_02971, UREG_00620, UREG_01583, UREG_05014, UREG_04369, UREG_00789, UREG_03574, UREG_00881, UREG_05080, UREG_07524, UREG_03003, UREG_04343